MapMan bin: RNA biosynthesis > organelle machinery > RNA polymerase activities > plastid-encoded RNA polymerase (PEP) complex > regulatory co-factor components > component TAC5
Species: Miscanthus sinensis
Database: MapMan bin assignment (PLAZA 5.0)
Identifier: 15.6.1.2.3.1
Parent bin: RNA biosynthesis > organelle machinery > RNA polymerase activities > plastid-encoded RNA polymerase (PEP) complex > regulatory co-factor components

Genes assigned to this bin (3):
- Misin07G385600
- Misin11G142100
- Misin12G147400
